A KEGG organism pathway
Organism: Robbsia andropogonis (Prokaryotes > Bacteria > Betaproteobacteria > Robbsia)
Genes are placed on KEGG's reference pathway by orthology. The organism may not use every step.
Only part of this genome's gene assignments is listed here.

[Genes]
ligA (ACQUFY_07850): DNA ligase (NAD+) [K01972; EC 6.5.1.2]
ACQUFY_07620: replicative DNA helicase [K02314; EC 5.6.2.3]
polA (ACQUFY_12200): DNA polymerase I [K02335; EC 2.7.7.7]
dnaE (ACQUFY_11845): DNA polymerase III subunit alpha [K02337; EC 2.7.7.7]
dnaN (ACQUFY_00010): DNA polymerase III subunit beta [K02338; EC 2.7.7.7]
holB (ACQUFY_10190): DNA polymerase III subunit delta' [K02341; EC 2.7.7.7]
dnaX (ACQUFY_10130): DNA polymerase III subunit gamma/tau [K02343; EC 2.7.7.7]
rnhB (ACQUFY_07945): ribonuclease HII [K03470; EC 3.1.26.4]

The pathway described above: DNA replication - Robbsia andropogonis
KEGG pathway rand03030
Class: Genetic Information Processing > Replication and repair
